Protein modification > lipidation > glycophosphatidylinositol (GPI) anchor addition > GPI transamidase complex > component PIG-K
Setaria viridis, MapMan bin assignment (PLAZA 5.0)

Identifier: 18.3.4.2.1
Parent bin: Protein modification > lipidation > glycophosphatidylinositol (GPI) anchor addition > GPI transamidase complex

Genes assigned to this bin (1):
- LOC117839470 (uncharacterized LOC117839470)
